TRNA-queuosine biosynthesis in Phenylobacterium zucineum HLK1

Class: tRNA modification. Proteins placed by automatic annotation (unreviewed entries).

Member: preQ1 synthase (EC 1.7.1.13). Genes: queF (PHZ_c2228, B4RF68)
  7-aminomethyl-7-carbaguanine + 2 NADP(+) = 7-cyano-7-carbaguanine + 2 NADPH + 3 H(+) [RHEA:13409]
Member: tRNA-guanosine(34) preQ1 transglycosylase (EC 2.4.2.29). Genes: tgt (PHZ_c1404, B4R9Q4)
  7-aminomethyl-7-carbaguanine + guanosine(34) in tRNA = 7-aminomethyl-7-carbaguanosine(34) in tRNA + guanine [RHEA:24104]
Member: epoxyqueuosine reductase (EC 1.17.99.6). Genes: queG (PHZ_c3340, B4RBA4)
  epoxyqueuosine(34) in tRNA + AH2 = queuosine(34) in tRNA + A + H2O [RHEA:32159]
